Organism: Boechera stricta
Source: BstrictaCyc enzyme list, placed on PMN pathways by enzyme name (computationally predicted pathway/genome database)

Reaction steps:
1. (R)-lactate + H+ => methylglyoxal + H2O (EC 4.2.1.130)
   enzyme: glyoxalase, encoded by Bostr.7867s1254, Bostr.11585s0001, Bostr.0697s0072, Bostr.28625s0208, Bostr.23794s0185, Bostr.0124s0121

Genes (6): Bostr.7867s1254, Bostr.11585s0001, Bostr.0697s0072, Bostr.28625s0208, Bostr.23794s0185, Bostr.0124s0121

The pathway described above is: methylglyoxal degradation IX

Identifier: PWY-8458
Pathway class: Methylglyoxal Detoxification
Linked pathways: methylglyoxal -> L-threonine degradation III (to methylglyoxal)
Evidence in the reference record: experimental
